Akkermansia muciniphila Akk1370
===============================

Carbohydrate-active enzymes of this genome, by CAZy family (locus or protein name [GenBank protein]).
Taxonomy ID: 239935
Lineage: cellular organisms; Bacteria; Pseudomonadati; PVC group; Verrucomicrobiota; Verrucomicrobiia; Verrucomicrobiales; Akkermansiaceae; Akkermansia
Glycoside Hydrolases (GH) in 58 proteins; GlycosylTransferases (GT) in 53 proteins; Polysaccharide Lyases (PL) in 1 proteins; Carbohydrate Esterases (CE) in 4 proteins; Carbohydrate-Binding Modules (CBM) in 7 proteins

GH2
  J5W75_03050 [QWP08388.1]
  J5W75_08655 [QWP07251.1]
  J5W75_04525 [QWP08665.1]
  J5W75_08650 [QWP07250.1]
  J5W75_01795 [QWP08148.1]
GH2+CBM32
  J5W75_08660 [QWP07252.1]
GH3
  J5W75_11320 (NagZ) [QWP07750.1]
GH13
  J5W75_09630 [QWP07434.1]
  J5W75_08535 (fragment) [QWP07229.1]
  J5W75_09330 [QWP07378.1]
GH16
  J5W75_11315 [QWP07749.1]
  J5W75_04000 (fragment) [QWP08565.1]
GH20
  J5W75_10625 [QWP07617.1]
  J5W75_08670 [QWP07254.1]
  J5W75_10630 [QWP07618.1]
  J5W75_05620 [QWP08865.1]
  J5W75_11570 [QWP07798.1]
  J5W75_11490 [QWP07783.1]
  J5W75_10165 [QWP07534.1]
  J5W75_02280 [QWP08241.1]
  J5W75_04820 [QWP08717.1]
  J5W75_02140 [QWP08215.1]
  J5W75_09645 [QWP07437.1]
GH27
  J5W75_06470 [QWP06851.1]
GH29
  J5W75_00045 [QWP07840.1]
  J5W75_02255 [QWP08237.1]
  J5W75_04665 [QWP08687.1]
  J5W75_06435 [QWP06845.1]
GH31
  J5W75_09915 [QWP07487.1]
GH31+CBM32
  J5W75_05515 [QWP08844.1]
GH33
  J5W75_03440 [QWP08460.1]
  J5W75_09750 [QWP07456.1]
GH35
  J5W75_04265 [QWP08615.1]
GH35+CBM32
  J5W75_08760 [QWP07271.1]
GH36
  J5W75_02930 (fragment) [QWP08365.1]
  J5W75_04730 [QWP08699.1]
  J5W75_01380 [QWP08077.1]
  J5W75_02935 (fragment) [QWP08366.1]
GH43
  J5W75_03870 [QWP08541.1]
GH57
  J5W75_09905 [QWP07485.1]
GH63
  J5W75_06865 (fragment) [QWP06919.1]
GH77
  J5W75_08455 [QWP07213.1]
GH84
  J5W75_02345 [QWP08254.1]
  J5W75_00320 [QWP07885.1]
GH89
  J5W75_06660 [QWP06883.1]
  J5W75_00360 [QWP07892.1]
GH95
  J5W75_01235 [QWP08048.1]
  J5W75_06100 [QWP06780.1]
GH97
  J5W75_07450 [QWP07029.1]
GH105
  J5W75_04795 [QWP08712.1]
GH109
  J5W75_05100 [QWP08769.1]
GH110
  J5W75_07705 [QWP07071.1]
GH177
  J5W75_06615 [QWP06879.1]
GH181
  J5W75_08095 [QWP07145.1]
GHnc
  J5W75_09015 [QWP09003.1]
  J5W75_00880 [QWP08938.1]
GT2
  J5W75_05210 [QWP08791.1]
  J5W75_03510 [QWP08472.1]
  J5W75_08255 [QWP07174.1]
  J5W75_04185 [QWP08600.1]
  J5W75_05225 [QWP08794.1]
  J5W75_11180 [QWP07723.1]
  J5W75_05215 [QWP08792.1]
  J5W75_11265 [QWP07739.1]
  J5W75_09405 [QWP07392.1]
  J5W75_03515 [QWP08473.1]
  J5W75_05840 [QWP08906.1]
  J5W75_11200 [QWP07727.1]
  J5W75_11190 [QWP07725.1]
  J5W75_08260 [QWP07175.1]
  J5W75_05220 [QWP08793.1]
  J5W75_04200 [QWP08603.1]
  J5W75_02840 [QWP08348.1]
  J5W75_11245 [QWP07736.1]
GT4
  J5W75_11235 [QWP07734.1]
  J5W75_04210 [QWP08605.1]
  J5W75_11210 [QWP07729.1]
  J5W75_11240 [QWP07735.1]
  J5W75_09910 [QWP07486.1]
  J5W75_05875 [QWP08913.1]
  J5W75_02535 [QWP08290.1]
  J5W75_07365 [QWP07014.1]
  J5W75_11215 [QWP07730.1]
GT8
  J5W75_03520 [QWP08474.1]
  J5W75_04180 [QWP08599.1]
  J5W75_05200 [QWP08789.1]
  J5W75_05205 [QWP08790.1]
GT9
  J5W75_04190 [QWP08601.1]
GT10
  J5W75_04215 [QWP08606.1]
GT11
  J5W75_06205 [QWP06800.1]
GT19
  J5W75_10820 (LpxB) [QWP07654.1]
GT26
  J5W75_04875 [QWP08727.1]
GT28
  J5W75_03650 (MurG) [QWP08497.1]
  J5W75_05365 [QWP08819.1]
GT30
  J5W75_02710 [QWP08325.1]
GT32
  J5W75_06210 [QWP06801.1]
GT35
  J5W75_01490 (GlgP) [QWP08095.1]
GT51
  J5W75_06770 [QWP06901.1]
  J5W75_01130 [QWP08028.1]
  J5W75_11415 [QWP07769.1]
GT101
  J5W75_11195 [QWP07726.1]
GT119
  J5W75_03645 [QWP08496.1]
GTnc
  J5W75_06200 [QWP06799.1]
  J5W75_03540 [QWP08478.1]
  J5W75_05870 [QWP08912.1]
  J5W75_04035 [QWP08572.1]
  J5W75_04225 [QWP08608.1]
  J5W75_11220 [QWP07731.1]
  J5W75_03535 [QWP08477.1]
PL38
  J5W75_04305 (fragment) [QWP08622.1]
CE4
  J5W75_07890 [QWP07107.1]
CE9
  J5W75_05240 (NagA) [QWP08797.1]
CE11
  J5W75_10135 [QWP07528.1]
CE20
  J5W75_02595 [QWP08302.1]
CBM32+GH123
  J5W75_04420 [QWP08644.1]
CBM50
  J5W75_04510 [QWP08662.1]
CBM51+GH110
  J5W75_02745 [QWP08332.1]
CBMnc
  J5W75_07570 [QWP07049.1]